# Amino acid metabolism > shikimate group amino acid biosynthesis > tryptophan > phosphoribosyanthranilate isomerase

Organism: Arabidopsis thaliana
Source: MapMan bin assignment (MapMan store resource 532)

Genes assigned to this bin (3):
- PAI1 (phosphoribosylanthranilate isomerase 1)
- PAI2 (phosphoribosylanthranilate isomerase 2)
- PAI3 (phosphoribosylanthranilate isomerase 3)

Identifier: 4.5.3.3
Parent bin: Amino acid metabolism > shikimate group amino acid biosynthesis > tryptophan
